Pathway: Sulfur metabolism - Gulosibacter molinativorax
KEGG pathway gmn00920
Organism: Gulosibacter molinativorax (Prokaryotes > Bacteria > Actinomycetota > Gulosibacter)
Derived from the reference map by orthology, which does not show that the pathway is active here.
Class: Metabolism > Energy metabolism

Cysteine biosynthesis, serine => cysteine (module M00021, complete in this genome):
1. L-Serine => O-Acetyl-L-serine. L-Serine + Acetyl-CoA <=> O-Acetyl-L-serine + CoA (R00586, EC 2.3.1.30). Catalysed by serine O-acetyltransferase: cysE (GMOLON4_1139).
2. O-Acetyl-L-serine + Hydrogen sulfide => L-Cysteine. O-Acetyl-L-serine + Hydrogen sulfide <=> L-Cysteine + Acetate (R00897, EC 2.5.1.47). Catalysed by cysteine synthase: cysK (GMOLON4_1138).

Further reactions:
- Sulfite <=> Hydrogen sulfide. Hydrogen sulfide + 3 NADP+ + 3 H2O <=> Sulfite + 3 NADPH + 3 H+ (R00858, EC 1.8.1.2). Catalysed by sulfite reductase (NADPH) flavoprotein alpha-component: cysJ (GMOLON4_3101).
- O-Succinyl-L-homoserine + Hydrogen sulfide => Succinate + L-Homocysteine. O-Succinyl-L-homoserine + Hydrogen sulfide <=> L-Homocysteine + Succinate (R01288, EC 2.5.1.48). Catalysed by cystathionine gamma-synthase: metB (GMOLON4_1093), metB (GMOLON4_1158), metB (GMOLON4_2102).
- Thiosulfate => Sulfite. Thiosulfate + Cyanide ion <=> Sulfite + Thiocyanate (R01931, EC 2.8.1.1). Catalysed by thiosulfate/3-mercaptopyruvate sulfurtransferase: sseA (GMOLON4_661).
- L-Homoserine => O-Succinyl-L-homoserine. Succinyl-CoA + L-Homoserine <=> CoA + O-Succinyl-L-homoserine (R01777, EC 2.3.1.46). Catalysed by homoserine O-acetyltransferase/O-succinyltransferase: metX (GMOLON4_1169).
- Alkanesulfonate => Sulfite. Alkanesulfonate + Reduced FMN + Oxygen <=> Aldehyde + FMN + Sulfite + H2O (R07210, EC 1.14.14.5). Catalysed by FMN reductase: msuE (GMOLON4_1053); alkanesulfonate monooxygenase: ssuD (GMOLON4_2091).
- Dimethyl sulfone => Methanesulfonic acid. Dimethyl sulfone + 2 Reduced FMN + 2 Oxygen <=> Methanesulfonic acid + Formaldehyde + 2 FMN + 2 H2O (R10203, EC 1.14.14.35). Catalysed by dimethylsulfone monooxygenase: msuD (GMOLON4_1778).
- Methanesulfonic acid => Sulfite. Methanesulfonic acid + Reduced FMN + Oxygen <=> FMN + Sulfite + H2O + Formaldehyde (R10206, EC 1.14.14.34, 1.14.14.5). Catalysed by FMN reductase: msuE; alkanesulfonate monooxygenase: ssuD.

Other genes on the map:
- ssuA (GMOLON4_2092): Putative aliphatic sulfonates ABC transporter, substrate-binding protein SsuA [K15553]
- ssuC (GMOLON4_2975): Aliphatic sulfonates ABC transporter permease SsuC [K15554]
- ssuB (GMOLON4_2971): ABC transporter [K15555; EC 7.6.2.14]

Modules complete in this genome:
- Cysteine biosynthesis, serine => cysteine (M00021)
